Ubiquinone biosynthesis in Luteimonas wenzhouensis

Class: Cofactor biosynthesis. Proteins placed by automatic annotation (unreviewed entries).

Member: 4-hydroxybenzoate polyprenyltransferase (EC 2.5.1.39). Genes: ubiA (FQY79_11480, A0A5C5TW12)
  all-trans-octaprenyl diphosphate + 4-hydroxybenzoate = 4-hydroxy-3-(all-trans-octaprenyl)benzoate + diphosphate [RHEA:27782]
Member: 2-methoxy-6-polyprenyl-1,4-benzoquinol methylase (EC 2.1.1.201); demethylmenaquinone methyltransferase (EC 2.1.1.163). Genes: ubiE (FQY79_07820, A0A5C5U2I1)
  a 2-methoxy-6-(all-trans-polyprenyl)benzene-1,4-diol + S-adenosyl-L-methionine = a 5-methoxy-2-methyl-3-(all-trans-polyprenyl)benzene-1,4-diol + S-adenosyl-L-homocysteine + H(+) [RHEA:28286]
  a 2-demethylmenaquinol + S-adenosyl-L-methionine = a menaquinol + S-adenosyl-L-homocysteine + H(+) [RHEA:42640]
Member: 3-demethylubiquinol 3-O-methyltransferase (EC 2.1.1.64); 2-polyprenyl-6-hydroxyphenol methylase (EC 2.1.1.222). Genes: ubiG (FQY79_00370, A0A5C5U8B7)
  a 3-demethylubiquinol + S-adenosyl-L-methionine = a ubiquinol + S-adenosyl-L-homocysteine + H(+) [RHEA:44380]
  a 3-(all-trans-polyprenyl)benzene-1,2-diol + S-adenosyl-L-methionine = a 2-methoxy-6-(all-trans-polyprenyl)phenol + S-adenosyl-L-homocysteine + H(+) [RHEA:31411]
Member: 3-demethoxyubiquinol 3-hydroxylase (EC 1.14.99.60). Genes: coq7 (FQY79_14800, A0A5C5TTD5)
  a 5-methoxy-2-methyl-3-(all-trans-polyprenyl)benzene-1,4-diol + AH2 + O2 = a 3-demethylubiquinol + A + H2O [RHEA:50908]
Other members. Genes: ubiJ (FQY79_08980, A0A5C5TXA0), ubiK (FQY79_10940, A0A5C5TYJ1), ubiB (FQY79_08985, A0A5C5TZQ8), ubiM (FQY79_04670, A0A5C5U512), ubiH (FQY79_02235, A0A5C5U6G9), FQY79_02230 (A0A5C5U905)
